MYB12 targets
Arabidopsis thaliana, PlantRegMap

Transcription factor gene: AT2G47460

Targets from ChIP-seq or literature (4):
UGT84A1, F3H, TT4, FLS1
